Protoporphyrin-IX biosynthesis in Sula dactylatra

Class: Porphyrin-containing compound metabolism. Proteins placed by automatic annotation (unreviewed entries).

Sub-pathway: 5-aminolevulinate from glycine
Step 1 of 1: 5-aminolevulinate synthase (EC 2.3.1.37). Genes: Alas1 (SULDAC_R02785, A0A851AD61)
  succinyl-CoA + glycine + H(+) = 5-aminolevulinate + CO2 + CoA [RHEA:12921]

Sub-pathway: coproporphyrinogen-III from 5-aminolevulinate
Step 1 of 4: porphobilinogen synthase (EC 4.2.1.24). Genes: Alad (SULDAC_R04298, A0A850ZVE5)
  2 5-aminolevulinate = porphobilinogen + 2 H2O + H(+) [RHEA:24064]
Step 2 of 4: hydroxymethylbilane synthase (EC 2.5.1.61). Genes: Hmbs (SULDAC_R00768, A0A850ZZX7)
  4 porphobilinogen + H2O = hydroxymethylbilane + 4 NH4(+) [RHEA:13185]
Step 3 of 4: uroporphyrinogen-III synthase (EC 4.2.1.75). Genes: Uros (SULDAC_R04028, A0A851AHQ5)
  hydroxymethylbilane = uroporphyrinogen III + H2O [RHEA:18965]
Step 4 of 4: uroporphyrinogen decarboxylase (EC 4.1.1.37). Genes: Urod (SULDAC_R06086, A0A851A893)
  uroporphyrinogen III + 4 H(+) = coproporphyrinogen III + 4 CO2 [RHEA:19865]
  uroporphyrinogen I + 4 H(+) = coproporphyrinogen I + 4 CO2 [RHEA:31239]

Sub-pathway: protoporphyrinogen-IX from coproporphyrinogen-III (O2 route)
Step 1 of 1: coproporphyrinogen oxidase (EC 1.3.3.3). Genes: Cpox (SULDAC_R12724, A0A850ZQ06)
  coproporphyrinogen III + O2 + 2 H(+) = protoporphyrinogen IX + 2 CO2 + 2 H2O [RHEA:18257]
